Fatty acid biosynthesis in Phainopepla nitens

Class: Lipid metabolism. Proteins placed by automatic annotation (unreviewed entries).

Member: 3-hydroxyacyl-[acyl-carrier-protein] dehydratase (EC 4.2.1.59); 3-oxoacyl-[acyl-carrier-protein] reductase (EC 1.1.1.100); beta-ketoacyl-[acyl-carrier-protein] synthase I (EC 2.3.1.41); [acyl-carrier-protein] S-malonyltransferase (EC 2.3.1.39); enoyl-[acyl-carrier-protein] reductase (NADPH, Re-specific) (EC 1.3.1.39); enoyl-[acyl-carrier-protein] reductase (EC 1.3.1.104); oleoyl-[acyl-carrier-protein] hydrolase (EC 3.1.2.14); [acyl-carrier-protein] S-acetyltransferase (EC 2.3.1.38). Genes: Fasn (PHANIT_R10667, A0A7L1TY60)
  a (3R)-hydroxyacyl-[ACP] = a (2E)-enoyl-[ACP] + H2O [RHEA:13097]
  (3R)-hydroxydecanoyl-[ACP] = (2E)-decenoyl-[ACP] + H2O [RHEA:41860]
  a (3R)-hydroxyacyl-[ACP] + NADP(+) = a 3-oxoacyl-[ACP] + NADPH + H(+) [RHEA:17397]
  a fatty acyl-[ACP] + malonyl-[ACP] + H(+) = a 3-oxoacyl-[ACP] + holo-[ACP] + CO2 [RHEA:22836]
  holo-[ACP] + malonyl-CoA = malonyl-[ACP] + CoA [RHEA:41792]
  hexanoyl-[ACP] + malonyl-[ACP] + H(+) = 3-oxooctanoyl-[ACP] + holo-[ACP] + CO2 [RHEA:41836]
  tetradecanoyl-[ACP] + malonyl-[ACP] + H(+) = 3-oxohexadecanoyl-[ACP] + holo-[ACP] + CO2 [RHEA:41900]
  decanoyl-[ACP] + malonyl-[ACP] + H(+) = 3-oxododecanoyl-[ACP] + holo-[ACP] + CO2 [RHEA:41868]
  dodecanoyl-[ACP] + malonyl-[ACP] + H(+) = 3-oxotetradecanoyl-[ACP] + holo-[ACP] + CO2 [RHEA:41884]
  octanoyl-[ACP] + malonyl-[ACP] + H(+) = 3-oxodecanoyl-[ACP] + holo-[ACP] + CO2 [RHEA:41852]
  butanoyl-[ACP] + malonyl-[ACP] + H(+) = 3-oxohexanoyl-[ACP] + holo-[ACP] + CO2 [RHEA:41820]
  a 2,3-saturated acyl-[ACP] + NADP(+) = a (2E)-enoyl-[ACP] + NADPH + H(+) [RHEA:22564]
  (3R)-hydroxyhexadecanoyl-[ACP] = (2E)-hexadecenoyl-[ACP] + H2O [RHEA:41908]
  3-oxooctanoyl-[ACP] + NADPH + H(+) = (3R)-hydroxyoctanoyl-[ACP] + NADP(+) [RHEA:41840]
  (3R)-hydroxytetradecanoyl-[ACP] = (2E)-tetradecenoyl-[ACP] + H2O [RHEA:41892]
  (3R)-hydroxyhexanoyl-[ACP] = (2E)-hexenoyl-[ACP] + H2O [RHEA:41828]
  3-oxodecanoyl-[ACP] + NADPH + H(+) = (3R)-hydroxydecanoyl-[ACP] + NADP(+) [RHEA:41856]
  (2E)-butenoyl-[ACP] + NADPH + H(+) = butanoyl-[ACP] + NADP(+) [RHEA:41812]
  3-oxohexadecanoyl-[ACP] + NADPH + H(+) = (3R)-hydroxyhexadecanoyl-[ACP] + NADP(+) [RHEA:41904]
  3-oxobutanoyl-[ACP] + NADPH + H(+) = (3R)-hydroxybutanoyl-[ACP] + NADP(+) [RHEA:41804]
  3-oxohexanoyl-[ACP] + NADPH + H(+) = (3R)-hydroxyhexanoyl-[ACP] + NADP(+) [RHEA:41824]
  hexadecanoyl-[ACP] + malonyl-[ACP] + H(+) = 3-oxooctadecanoyl-[ACP] + holo-[ACP] + CO2 [RHEA:41916]
  (3R)-hydroxydodecanoyl-[ACP] = (2E)-dodecenoyl-[ACP] + H2O [RHEA:41876]
  (3R)-hydroxybutanoyl-[ACP] = (2E)-butenoyl-[ACP] + H2O [RHEA:41808]
  (3R)-hydroxyoctanoyl-[ACP] = (2E)-octenoyl-[ACP] + H2O [RHEA:41844]
  tetradecanoyl-[ACP] + H2O = tetradecanoate + holo-[ACP] + H(+) [RHEA:30123]
  3-oxooctadecanoyl-[ACP] + NADPH + H(+) = (3R)-hydroxyoctadecanoyl-[ACP] + NADP(+) [RHEA:41920]
  hexadecanoyl-[ACP] + H2O = hexadecanoate + holo-[ACP] + H(+) [RHEA:41932]
  (2E)-hexenoyl-[ACP] + NADPH + H(+) = hexanoyl-[ACP] + NADP(+) [RHEA:41832]
  (2E)-hexadecenoyl-[ACP] + NADPH + H(+) = hexadecanoyl-[ACP] + NADP(+) [RHEA:41912]
  (2E)-octenoyl-[ACP] + NADPH + H(+) = octanoyl-[ACP] + NADP(+) [RHEA:41848]
  (3R)-hydroxyoctadecanoyl-[ACP] = (2E)-octadecenoyl-[ACP] + H2O [RHEA:41924]
  (2E)-octadecenoyl-[ACP] + NADPH + H(+) = octadecanoyl-[ACP] + NADP(+) [RHEA:41928]
  (2E)-decenoyl-[ACP] + NADPH + H(+) = decanoyl-[ACP] + NADP(+) [RHEA:41864]
  (2E)-dodecenoyl-[ACP] + NADPH + H(+) = dodecanoyl-[ACP] + NADP(+) [RHEA:41880]
  acetyl-[ACP] + malonyl-[ACP] + H(+) = 3-oxobutanoyl-[ACP] + holo-[ACP] + CO2 [RHEA:41800]
  3-oxotetradecanoyl-[ACP] + NADPH + H(+) = (3R)-hydroxytetradecanoyl-[ACP] + NADP(+) [RHEA:41888]
  3-oxododecanoyl-[ACP] + NADPH + H(+) = (3R)-hydroxydodecanoyl-[ACP] + NADP(+) [RHEA:41872]
  holo-[ACP] + acetyl-CoA = acetyl-[ACP] + CoA [RHEA:41788]
  (2E)-tetradecenoyl-[ACP] + NADPH + H(+) = tetradecanoyl-[ACP] + NADP(+) [RHEA:41896]
Member: [acyl-carrier-protein] S-malonyltransferase (EC 2.3.1.39). Genes: Rdc5 (PHANIT_R13193, A0A7L1UD74), Mcat (PHANIT_R13487, A0A7L1UNR7)
  holo-[ACP] + malonyl-CoA = malonyl-[ACP] + CoA [RHEA:41792]
Member: very-long-chain (3R)-3-hydroxyacyl-CoA dehydratase (EC 4.2.1.134). Genes: Hacd2 (PHANIT_R06146, A0A7L1TZM5), Hacd1 (PHANIT_R04953, A0A7L1U626), Hacd3 (PHANIT_R03298, A0A7L1UG19), Hacd4 (PHANIT_R02633, A0A7L1UI44)
  a very-long-chain (3R)-3-hydroxyacyl-CoA = a very-long-chain (2E)-enoyl-CoA + H2O [RHEA:45812]
  (3R)-hydroxyhexadecanoyl-CoA = (2E)-hexadecenoyl-CoA + H2O [RHEA:39159]
